pentose phosphate pathway (oxidative branch) I

Organism: Boechera stricta
Source: BstrictaCyc enzyme list, placed on PMN pathways by enzyme name (computationally predicted pathway/genome database)

Reaction steps:
1. D-glucopyranose 6-phosphate + NADP+ => 6-phospho D-glucono-1,5-lactone + NADPH + H+ (EC 1.1.1.49; GLU6PDEHYDROG-RXN)
   enzyme: NADP+-dependent glucose-6-phosphate dehydrogenase, encoded by Bostr.15697s0052, Bostr.0556s0408, Bostr.7200s0083, Bostr.29044s0039, Bostr.25219s0001, Bostr.2902s0045
2. 6-phospho D-glucono-1,5-lactone + H2O => H+ + D-gluconate 6-phosphate (EC 3.1.1.31; 6PGLUCONOLACT-RXN)
   enzyme: 6-phosphogluconolactonase, encoded by Bostr.18473s0012, Bostr.13671s0081, Bostr.5763s0076, Bostr.5763s0078, Bostr.5763s0079
3. D-gluconate 6-phosphate + NADP+ => D-ribulose 5-phosphate + CO2 + NADPH (EC 1.1.1.44; RXN-9952)
   enzyme: 6-phosphogluconate dehydrogenase, decarboxylating, encoded by Bostr.29223s0105, Bostr.7200s0192, Bostr.1460s0152

Genes (14): Bostr.15697s0052, Bostr.0556s0408, Bostr.7200s0083, Bostr.29044s0039, Bostr.25219s0001, Bostr.2902s0045, Bostr.18473s0012, Bostr.13671s0081, Bostr.5763s0076, Bostr.5763s0078, Bostr.5763s0079, Bostr.29223s0105, Bostr.7200s0192, Bostr.1460s0152

Identifier: OXIDATIVEPENT-PWY
Pathway class: Pentose Phosphate Pathways
Part of: pentose phosphate pathway
Linked pathways: D-ribulose 5-phosphate -> pentose phosphate pathway (non-oxidative branch); D-gluconate 6-phosphate -> Entner-Doudoroff shunt
Evidence in the reference record: experimental

Summary (from the reference record of this pathway):
General Information: The pentose phosphate pathway is an alternative way of oxidizing glucose. This oxidation is coupled with NADPH synthesis. The pathway has two primary reaction sequences: the pentose phosphate pathway (oxidative branch) I and the pentose phosphate pathway (non-oxidative branch). In the former (the branch represented here), β-D-glucose 6-phosphate is oxidized to D-ribulose 5-phosphate; this step is the source of reducing equivalents for biosynthesis reactions in the shape of NADPH. The subsequent non-oxidative portion represents a series of transaldolase and transketolase reactions, in which D-ribulose 5-phosphate is converted into β-D-fructofuranose 6-phosphate and D-glyceraldehyde 3-phosphate. As a result this pathway is a source of reducing power and is also important for the conversion of hexoses to pentoses. This pathway is usually understood to be cytosolic. However, it was shown in spinach that the complete set of pentose phosphate pathway enzymes could be found in the chloroplasts of leaf cells, whereas only enzymes covering the first two steps of the pathway could be found in the cytosol [PMID 12228497].
